EMBL GEMs Anaerobium acetethylicum GluBS11: Threonine and Lysine Metabolism
Organism: Anaerobium acetethylicum GluBS11
12 reactions and 14 genes.
The model file names no subsystems; reactions are grouped by the subsystem or pathway that their identifiers have in BiGG, VMH, KEGG or MetaCyc, so a group may be only a fragment of its pathway.

1. Aspartate kinase (ASPK), EC 2.7.2.4
   L-Aspartate + ATP <-> 4-Phospho-L-aspartate + ADP  (cytosol)
   Genes: WP_091228409.1

2. L-allo-threonine dehydrogenase (ATHRDHr), EC 1.1.1.381
   L-Allo-threonine + Nicotinamide adenine dinucleotide phosphate <-> L-2-Amino-3-oxobutanoate + H+ + Nicotinamide adenine dinucleotide phosphate - reduced  (cytosol)
   Genes: WP_091228826.1

3. Homoserine dehydrogenase (NADPH) (HSDy), EC 1.1.1.3
   L-Homoserine + Nicotinamide adenine dinucleotide phosphate <-> L-Aspartate 4-semialdehyde + H+ + Nicotinamide adenine dinucleotide phosphate - reduced  (cytosol)
   Genes: WP_091236251.1

4. Dihydrodipicolinate synthase (DHDPS)
   L-Aspartate 4-semialdehyde + Pyruvate -> 2,3-Dihydrodipicolinate + H+ + 2 H2O  (cytosol)
   Genes: WP_091228486.1 or WP_091236100.1 or WP_091236476.1

5. Dihydrodipicolinate reductase (NADPH) (DHDPRy), EC 1.3.1.26
   2,3-Dihydrodipicolinate + H+ + Nicotinamide adenine dinucleotide phosphate - reduced -> Nicotinamide adenine dinucleotide phosphate + 2,3,4,5-Tetrahydrodipicolinate  (cytosol)
   Genes: WP_091236474.1

6. Tetrahydrodipicolinate succinylase (THDPS), EC 2.3.1.117
   H2O + Succinyl-CoA + 2,3,4,5-Tetrahydrodipicolinate -> Coenzyme A + N-Succinyl-2-L-amino-6-oxoheptanedioate  (cytosol)
   Genes: WP_091231236.1

7. Succinyldiaminopimelate transaminase (SDPTA), EC 2.6.1.17
   2-Oxoglutarate + N-Succinyl-LL-2,6-diaminoheptanedioate <-> L-Glutamate + N-Succinyl-2-L-amino-6-oxoheptanedioate  (cytosol)
   Genes: WP_091232866.1

8. Succinyl-diaminopimelate desuccinylase (SDPDS), EC 3.5.1.18
   H2O + N-Succinyl-LL-2,6-diaminoheptanedioate -> LL-2,6-Diaminoheptanedioate + Succinate  (cytosol)

9. Diaminopimelate epimerase (DAPE), EC 5.1.1.7
   LL-2,6-Diaminoheptanedioate <-> Meso-2,6-Diaminoheptanedioate  (cytosol)
   Genes: WP_091235229.1

10. Diaminopimelate decarboxylase (DAPDC), EC 4.1.1.20
   Meso-2,6-Diaminoheptanedioate + H+ -> CO2 + L-Lysine  (cytosol)
   Genes: WP_091229795.1 or WP_091235126.1

11. Lysine decarboxylase (LYSDC), EC 4.1.1.18
   H+ + L-Lysine -> 1,5-Diaminopentane + CO2  (cytosol)
   Genes: WP_091230970.1

12. Threonine synthase (THRS), EC 4.2.3.1
   H2O + O-Phospho-L-homoserine -> Phosphate + L-Threonine  (cytosol)
   Genes: WP_091229107.1